DUMP biosynthesis in Oryctolagus cuniculus

Class: Pyrimidine metabolism. Proteins placed by automatic annotation (unreviewed entries).

Sub-pathway: dUMP from dCTP (dUTP route)
Step 2 of 2: dUTP diphosphatase (EC 3.6.1.23). Genes: DUT (G1SKK1), ENSOCUG00000027869.2 (A0A5F9DNC4)
  dUTP + H2O = dUMP + diphosphate + H(+) [RHEA:10248]
